Organism: Halalkalibacter wakoensis JCM 9140. Proteins placed by automatic annotation (unreviewed entries).

Sub-pathway: L-leucine from 3-methyl-2-oxobutanoate
Step 1 of 4: 2-isopropylmalate synthase (EC 2.3.3.13). Genes: leuA (JCM9140_2217, W4Q2G4)
  3-methyl-2-oxobutanoate + acetyl-CoA + H2O = (2S)-2-isopropylmalate + CoA + H(+) [RHEA:21524]
Step 2 of 4: 3-isopropylmalate dehydratase (EC 4.2.1.33). Genes: leuD (JCM9140_2220, W4Q2L4), leuC (JCM9140_2219, W4Q491)
  (2R,3S)-3-isopropylmalate = (2S)-2-isopropylmalate [RHEA:32287]
Step 3 of 4: 3-isopropylmalate dehydrogenase (EC 1.1.1.85). Genes: leuB (JCM9140_2218, W4Q383)
  (2R,3S)-3-isopropylmalate + NAD(+) = 4-methyl-2-oxopentanoate + CO2 + NADH [RHEA:32271]
Step 4 of 4: branched-chain-amino-acid transaminase (EC 2.6.1.42). Genes: JCM9140_446 (W4PXQ5)
  L-leucine + 2-oxoglutarate = 4-methyl-2-oxopentanoate + L-glutamate [RHEA:18321]
  L-valine + 2-oxoglutarate = 3-methyl-2-oxobutanoate + L-glutamate [RHEA:24813]
  L-isoleucine + 2-oxoglutarate = (S)-3-methyl-2-oxopentanoate + L-glutamate [RHEA:24801]
Step 4 of 4: branched-chain-amino-acid transaminase (EC 2.6.1.42). Genes: ilvE (JCM9140_2211, W4Q2F9)
  L-isoleucine + 2-oxoglutarate = (S)-3-methyl-2-oxopentanoate + L-glutamate [RHEA:24801]
  L-leucine + 2-oxoglutarate = 4-methyl-2-oxopentanoate + L-glutamate [RHEA:18321]
  L-valine + 2-oxoglutarate = 3-methyl-2-oxobutanoate + L-glutamate [RHEA:24813]

Pathway: L-leucine biosynthesis (amino-acid biosynthesis) in Halalkalibacter wakoensis JCM 9140.
